Organism: Solanum tuberosum
Source: MapMan bin assignment (Mercator4 v7, UniTato)

Component *(APC3) (2):
Soltu.DM.03G034810, Soltu.DM.03G034910

Component *(APC6) (1):
Soltu.DM.12G030150

Component *(APC7) (1):
Soltu.DM.01G022360

Component *(APC8) (1):
Soltu.DM.03G027660

MapMan bin: Cell division > cell cycle organisation > metaphase to anaphase transition > Anaphase-Promoting Complex/Cyclosome (APC/C)-dependent ubiquitination > APC/C E3 ubiquitin ligase complex > arc lamp subcomplex
Identifier: 12.2.4.1.1.2
Parent bin: Cell division > cell cycle organisation > metaphase to anaphase transition > Anaphase-Promoting Complex/Cyclosome (APC/C)-dependent ubiquitination > APC/C E3 ubiquitin ligase complex
Child terms with annotated genes: Cell division > cell cycle organisation > metaphase to anaphase transition > Anaphase-Promoting Complex/Cyclosome (APC/C)-dependent ubiquitination > APC/C E3 ubiquitin ligase complex > arc lamp subcomplex > component *(APC3) (2); Cell division > cell cycle organisation > metaphase to anaphase transition > Anaphase-Promoting Complex/Cyclosome (APC/C)-dependent ubiquitination > APC/C E3 ubiquitin ligase complex > arc lamp subcomplex > component *(APC6) (1); Cell division > cell cycle organisation > metaphase to anaphase transition > Anaphase-Promoting Complex/Cyclosome (APC/C)-dependent ubiquitination > APC/C E3 ubiquitin ligase complex > arc lamp subcomplex > component *(APC7) (1); Cell division > cell cycle organisation > metaphase to anaphase transition > Anaphase-Promoting Complex/Cyclosome (APC/C)-dependent ubiquitination > APC/C E3 ubiquitin ligase complex > arc lamp subcomplex > component *(APC8) (1)
